Pathway: RNA degradation - Barnesiella viscericola
KEGG pathway bvs03018
Organism: Barnesiella viscericola (Prokaryotes > Bacteria > Bacteroidota > Barnesiella)
The steps and any description are KEGG's general ones. This genome's genes are matched to them by orthology.
Only part of this genome's gene assignments is listed here.
Class: Genetic Information Processing > Folding, sorting and degradation

Genes
BARVI_05830: 6-phosphofructokinase [K00850; EC 2.7.1.11]
BARVI_00690: polyphosphate kinase [K00937; EC 2.7.4.1]
BARVI_07215: polynucleotide phosphorylase [K00962; EC 2.7.7.8]
BARVI_08760: tRNA nucleotidyltransferase [K00970; EC 2.7.7.19]
BARVI_08410: enolase [K01689; EC 4.2.1.11]
BARVI_01150: ATP-dependent DNA helicase RecQ [K03654; EC 5.6.2.4]
BARVI_12875: ATP-dependent DNA helicase RecQ [K03654; EC 5.6.2.4]
dnaK (BARVI_04525): molecular chaperone DnaK [K04043]
groEL (BARVI_00765): molecular chaperone GroEL [K04077; EC 5.6.1.7]
BARVI_07120: DEAD/DEAH box helicase [K05592; EC 5.6.2.7]
BARVI_02090: RNA helicase [K11927; EC 5.6.2.7]
BARVI_08065: ribonuclease R [K12573; EC 3.1.13.1]
